# Monobactam biosynthesis - Chania multitudinisentens
KEGG pathway sfo00261
Organism: Chania multitudinisentens (Prokaryotes > Bacteria > Enterobacteria > Chania)
The steps and any description are KEGG's general ones. This genome's genes are matched to them by orthology.
Class: Metabolism > Biosynthesis of other secondary metabolites

[Reactions]
  L-Aspartate => 4-Phospho-L-aspartate. ATP + L-Aspartate <=> ADP + 4-Phospho-L-aspartate (R00480, EC 2.7.2.4). Catalysed by aspartate kinase: Z042_09665; bifunctional aspartokinase / homoserine dehydrogenase 1: thrA (Z042_17040); bifunctional aspartokinase / homoserine dehydrogenase 2: metL (Z042_11210).
  Sulfate => Adenylyl sulfate. ATP + Sulfate <=> Diphosphate + Adenylyl sulfate (R00529, EC 2.7.7.4). Catalysed by sulfate adenylyltransferase subunit 1: cysN (Z042_17930); sulfate adenylyltransferase subunit 2: Z042_17925.
  Pyruvate + L-Aspartate 4-semialdehyde => (2S,4S)-4-Hydroxy-2,3,4,5-tetrahydrodipicolinate. L-Aspartate 4-semialdehyde + Pyruvate <=> (2S,4S)-4-Hydroxy-2,3,4,5-tetrahydrodipicolinate + H2O (R10147, EC 4.3.3.7). Catalysed by 4-hydroxy-tetrahydrodipicolinate synthase: Z042_04625, Z042_19410.
  (2S,4S)-4-Hydroxy-2,3,4,5-tetrahydrodipicolinate => 2,3,4,5-Tetrahydrodipicolinate. 2,3,4,5-Tetrahydrodipicolinate + NAD+ + H2O <=> (2S,4S)-4-Hydroxy-2,3,4,5-tetrahydrodipicolinate + NADH + H+ (R04198, EC 1.17.1.8). Catalysed by 4-hydroxy-tetrahydrodipicolinate reductase: Z042_17140.
  (2S,4S)-4-Hydroxy-2,3,4,5-tetrahydrodipicolinate => 2,3,4,5-Tetrahydrodipicolinate. 2,3,4,5-Tetrahydrodipicolinate + NADP+ + H2O <=> (2S,4S)-4-Hydroxy-2,3,4,5-tetrahydrodipicolinate + NADPH + H+ (R04199, EC 1.17.1.8). Catalysed by 4-hydroxy-tetrahydrodipicolinate reductase: Z042_17140.

[Other genes on the map]
  Z042_10495: aspartate-semialdehyde dehydrogenase [K00133; EC 1.2.1.11]
